# Taurine Metabolism (SMP0382137)

Organism: Subdoligranulum variabile DSM 15176
Category: Metabolite Pathway / Metabolic
Propagated by homology from SMP0000797

## Compounds and other labels in the diagram
Aminoacetaldehyde; Oxoglutaric acid; Protein; Succinic acid; Sulfite; Taurine

## Summary
Taurine enters into the cytoplasm through a taurine ATP-binding cassette (ABC) transporters. Once inside, the enzyme taurine dioxygenase encourages the interaction between taurine, oxoglutaric acid and oxygen resulting in the release of succinic acid, sulfite, aminoacetaldehyde, and carbon dioxide.